A KEGG organism pathway
Organism: Enterobacter chengduensis (Prokaryotes > Bacteria > Enterobacteria > Enterobacter)
Genes are placed on KEGG's reference pathway by orthology. The organism may not use every step.

Reaction sequence 1:
Step 1: D-Glucuronate <=> D-Fructuronate (R01482, EC 5.3.1.12). Catalysed by glucuronate isomerase: uxaC (FY206_21450).
Step 2: D-Fructuronate <=> D-Mannonate. D-Mannonate + NAD+ <=> D-Fructuronate + NADH + H+ (R02454, EC 1.1.1.57). Catalysed by fructuronate reductase: FY206_11625.
Step 3: D-Mannonate <=> 2-Dehydro-3-deoxy-D-gluconate. D-Mannonate <=> 2-Dehydro-3-deoxy-D-gluconate + H2O (R05606, EC 4.2.1.8). Catalysed by mannonate dehydratase: uxuA (FY206_16770); mannonate dehydratase: rspA (FY206_11610).
Step 4: 2-Dehydro-3-deoxy-D-gluconate <=> 2-Dehydro-3-deoxy-6-phospho-D-gluconate. ATP + 2-Dehydro-3-deoxy-D-gluconate <=> ADP + 2-Dehydro-3-deoxy-6-phospho-D-gluconate (R01541, EC 2.7.1.45). Catalysed by 2-dehydro-3-deoxygluconokinase: FY206_01005, FY206_23275.
Step 5: 2-Dehydro-3-deoxy-6-phospho-D-gluconate <=> Pyruvate + D-Glyceraldehyde 3-phosphate. 2-Dehydro-3-deoxy-6-phospho-D-gluconate <=> D-Glyceraldehyde 3-phosphate + Pyruvate (R05605, EC 4.1.2.14). Catalysed by 2-dehydro-3-deoxyphosphogluconate aldolase / (4S)-4-hydroxy-2-oxoglutarate aldolase: FY206_14665.

Reaction sequence 2:
Step 1: D-Galacturonate <=> D-Tagaturonate (R01983, EC 5.3.1.12). Catalysed by glucuronate isomerase: uxaC.
Step 2: D-Tagaturonate => D-Altronate. D-Altronate + NAD+ <=> D-Tagaturonate + NADH + H+ (R02555, EC 1.1.1.58). Catalysed by tagaturonate reductase: FY206_12445.
Step 3: D-Altronate => 2-Dehydro-3-deoxy-D-gluconate. D-Altronate <=> 2-Dehydro-3-deoxy-D-gluconate + H2O (R01540, EC 4.2.1.7). Catalysed by altronate hydrolase: FY206_21445.
Step 4: 2-Dehydro-3-deoxy-D-gluconate <=> 2-Dehydro-3-deoxy-6-phospho-D-gluconate. Reaction R01541 (FY206_01005, FY206_23275), as in step 4 of reaction sequence 1.
Step 5: 2-Dehydro-3-deoxy-6-phospho-D-gluconate <=> Pyruvate + D-Glyceraldehyde 3-phosphate. Reaction R05605 (FY206_14665), as in step 5 of reaction sequence 1.

Further reactions:
- UDP-glucose <=> UDP-glucuronate. UDP-glucose + H2O + 2 NAD+ <=> UDP-glucuronate + 2 NADH + 2 H+ (R00286, EC 1.1.1.22). Catalysed by UDPglucose 6-dehydrogenase: FY206_16135.
- D-Xylulose <=> D-Xylulose 5-phosphate. ATP + D-Xylulose <=> ADP + D-Xylulose 5-phosphate (R01639, EC 2.7.1.17). Catalysed by xylulokinase: xylB (FY206_00935).
- Pectin => Pectate. Pectin + n H2O <=> n Methanol + Pectate (R02362, EC 3.1.1.11). Catalysed by pectinesterase: FY206_07870.
- D-Glucose 1-phosphate => UDP-glucose. UTP + D-Glucose 1-phosphate <=> Diphosphate + UDP-glucose (R00289, EC 2.7.7.9). Catalysed by UTP--glucose-1-phosphate uridylyltransferase: galU (FY206_13925), galF (FY206_16205).
- L-Gulonate <=> D-Fructuronate. L-Gulonate + NAD+ <=> D-Fructuronate + NADH + H+ (R10848, EC 1.1.1.380). Catalysed by L-gulonate 5-dehydrogenase: FY206_11615.
- 3-Dehydro-L-gulonate <=> (4R,5S)-4,5,6-Trihydroxy-2,3-dioxohexanoate. 3-Dehydro-L-gulonate + NAD+ <=> (4R,5S)-4,5,6-Trihydroxy-2,3-dioxohexanoate + NADH + H+ (R02637, EC 1.1.1.130). Catalysed by 3-dehydro-L-gulonate 2-dehydrogenase: FY206_00880.
- 3-Dehydro-L-gulonate <=> (4R,5S)-4,5,6-Trihydroxy-2,3-dioxohexanoate. 3-Dehydro-L-gulonate + NADP+ <=> (4R,5S)-4,5,6-Trihydroxy-2,3-dioxohexanoate + NADPH + H+ (R02639, EC 1.1.1.130). Catalysed by 3-dehydro-L-gulonate 2-dehydrogenase: FY206_00880.
- 3-Dehydro-L-gulonate => 3-Dehydro-L-gulonate 6-phosphate. 3-Dehydro-L-gulonate + ATP <=> 3-Dehydro-L-gulonate 6-phosphate + ADP (R07127, EC 2.7.1.53). Catalysed by L-xylulokinase: FY206_00860.
- 3-Dehydro-L-gulonate 6-phosphate => L-Xylulose 5-phosphate. 3-Dehydro-L-gulonate 6-phosphate + H+ <=> L-Xylulose 5-phosphate + CO2 (R07125, EC 4.1.1.85). Catalysed by 3-dehydro-L-gulonate-6-phosphate decarboxylase: ulaD (FY206_00855), ulaD (FY206_02705).
- L-Xylulose <=> L-Xylulose 5-phosphate. ATP + L-Xylulose <=> ADP + L-Xylulose 5-phosphate (R01901, EC 2.7.1.53). Catalysed by L-xylulokinase: FY206_00860.
- L-Xylulose <=> L-Xylulose 1-phosphate. ATP + L-Xylulose <=> ADP + L-Xylulose 1-phosphate (R01902, EC 2.7.1.5). Catalysed by rhamnulokinase: rhaB (FY206_24105).
- L-Xylulose 1-phosphate <=> Glycerone phosphate + Glycolaldehyde (R01785, EC 4.1.2.19). Catalysed by rhamnulose-1-phosphate aldolase: rhaD (FY206_24115).
- D-Xylose <=> D-Xylulose (R01432, EC 5.3.1.5). Catalysed by xylose isomerase: xylA (FY206_00930).
- D-Xylulose <=> D-Lyxose (R01898, EC 5.3.1.15). Catalysed by D-lyxose ketol-isomerase: FY206_01755.
- 5-Dehydro-4-deoxy-D-glucuronate <=> (4S)-4,6-Dihydroxy-2,5-dioxohexanoate (R04383, EC 5.3.1.17). Catalysed by 4-deoxy-L-threo-5-hexosulose-uronate ketol-isomerase: kduI (FY206_19905).
- 2-Dehydro-3-deoxy-D-gluconate <=> (4S)-4,6-Dihydroxy-2,5-dioxohexanoate. 2-Dehydro-3-deoxy-D-gluconate + NAD+ <=> (4S)-4,6-Dihydroxy-2,5-dioxohexanoate + NADH + H+ (R01542, EC 1.1.1.127). Catalysed by 2-dehydro-3-deoxy-D-gluconate 5-dehydrogenase: kduD (FY206_19900).
- D-Ribulose 5-phosphate <=> D-Xylulose 5-phosphate (R01529, EC 5.1.3.1). Catalysed by ribulose-phosphate 3-epimerase: FY206_22715.
- D-Ribulose <=> D-Ribulose 5-phosphate. ATP + D-Ribulose <=> ADP + D-Ribulose 5-phosphate (R01526, EC 2.7.1.16). Catalysed by L-ribulokinase: araB (FY206_04150).
- L-Arabinose <=> L-Ribulose (R01761, EC 5.3.1.4). Catalysed by L-arabinose isomerase: araA (FY206_04145).
- L-Ribulose <=> L-Ribulose 5-phosphate. ATP + L-Ribulose <=> ADP + L-Ribulose 5-phosphate (R02439, EC 2.7.1.16). Catalysed by L-ribulokinase: araB.
- L-Ribulose 5-phosphate <=> L-Xylulose 5-phosphate (R03244, EC 5.1.3.22). Catalysed by L-ribulose-5-phosphate 3-epimerase: FY206_00850, FY206_02710.
- L-Ribulose 5-phosphate <=> D-Xylulose 5-phosphate (R05850, EC 5.1.3.4). Catalysed by L-ribulose-5-phosphate 4-epimerase: araD (FY206_00845), FY206_02715, araD (FY206_04140).

This pathway is Pentose and glucuronate interconversions - Enterobacter chengduensis.
KEGG pathway echg00040
Class: Metabolism > Carbohydrate metabolism

Modules complete in this genome:
- Glucuronate degradation, glucuronate => pyruvate + glyceraldehyde-3P (M00061)
- Galacturonate degradation, bacteria, galacturonate => pyruvate + glyceraldehyde-3P (M00631)
